MapMan bin: Solute transport > carrier-mediated transport > CPA superfamily > CPA-2 family > proton:potassium cation antiporter (KEA)
Species: Salvia bowleyana
Database: MapMan bin assignment (PLAZA 5.0)
Identifier: 24.2.8.2.2
Parent bin: Solute transport > carrier-mediated transport > CPA superfamily > CPA-2 family

Genes assigned to this bin (8):
SalBow4G1098, SalBow5G2532, SalBow5G0163, SalBow4G2631, SalBow6G1497, SalBow3G1103, SalBow1G0673, SalBow4G2139
